N(7)-methylguanine-tRNA biosynthesis in Salipaludibacillus neizhouensis

Class: tRNA modification. Proteins placed by automatic annotation (unreviewed entries).

Member: tRNA (guanine(46)-N(7))-methyltransferase (EC 2.1.1.33). Genes: trmB (CR203_13110, A0A3A9KB22)
  guanosine(46) in tRNA + S-adenosyl-L-methionine = N(7)-methylguanosine(46) in tRNA + S-adenosyl-L-homocysteine [RHEA:42708]
